Organism: Hordeum vulgare
Source: MapMan bin assignment (PLAZA 5.0)

Genes assigned to this bin (1):
- Horvu_MOREX_5H01G675300

MapMan bin: Protein modification > glycosylation > N-linked glycosylation > dolichol-phosphate-glucose synthase (ALG5)
Identifier: 18.1.1.3
Parent bin: Protein modification > glycosylation > N-linked glycosylation
